MapMan bin: Cytoskeleton organisation > actin and tubulin folding > post-CCT Tubulin folding pathway > TFC tubulin folding cofactors > cofactor (TFC-A)
Species: Oryza alta
Database: MapMan bin assignment (PLAZA 5.0)
Identifier: 20.3.3.1.1
Parent bin: Cytoskeleton organisation > actin and tubulin folding > post-CCT Tubulin folding pathway > TFC tubulin folding cofactors

Genes assigned to this bin (4):
GWHGAZTO070702, GWHGAZTO019089, GWHGAZTO073043, GWHGAZTO021428
